D-alanine biosynthesis in Pseudoprimorskyibacter insulae

Class: Amino-acid biosynthesis. Proteins placed by automatic annotation (unreviewed entries).

Sub-pathway: D-alanine from L-alanine
Step 1 of 1: alanine racemase (EC 5.1.1.1). Genes: alr (PRI8871_02312, A0A2R8AWW0)
  L-alanine = D-alanine [RHEA:20249]
